MapMan bin: RNA processing > RNA 3'-end processing > mRNA polyadenylation > Cleavage Stimulatory Factor (CstF) complex > component CstF77/Rna14
Species: Allium sativum
Database: MapMan bin assignment (PLAZA 5.0)
Identifier: 16.3.1.3.1
Parent bin: RNA processing > RNA 3'-end processing > mRNA polyadenylation > Cleavage Stimulatory Factor (CstF) complex

Genes assigned to this bin (3):
- Asa0G02731
- Asa0G02732
- Asa8G00384
